Glycerol degradation via glycerol kinase pathway in Tabrizicola oligotrophica

Class: Polyol metabolism. Proteins placed by automatic annotation (unreviewed entries).

Sub-pathway: sn-glycerol 3-phosphate from glycerol
Step 1 of 1: glycerol kinase (EC 2.7.1.30). Genes: glpK (G4Z14_13995, A0A6M0QY87)
  glycerol + ATP = sn-glycerol 3-phosphate + ADP + H(+) [RHEA:21644]
